Riboflavin biosynthesis in [Bacillus] enclensis

Class: Cofactor biosynthesis. Proteins placed by automatic annotation (unreviewed entries).

Sub-pathway: 2-hydroxy-3-oxobutyl phosphate from D-ribulose 5-phosphate
Step 1 of 1: 3,4-dihydroxy-2-butanone-4-phosphate synthase (EC 4.1.99.12); GTP cyclohydrolase II (EC 3.5.4.25). Genes: ribBA (GA0061094_0731, A0A0V8HL85)
  D-ribulose 5-phosphate = (2S)-2-hydroxy-3-oxobutyl phosphate + formate + H(+) [RHEA:18457]
  GTP + 4 H2O = 2,5-diamino-6-hydroxy-4-(5-phosphoribosylamino)-pyrimidine + formate + 2 phosphate + 3 H(+) [RHEA:23704]

Sub-pathway: 5-amino-6-(D-ribitylamino)uracil from GTP
Step 2 of 4: diaminohydroxyphosphoribosylaminopyrimidine deaminase (EC 3.5.4.26); 5-amino-6-(5-phosphoribosylamino)uracil reductase (EC 1.1.1.193). Genes: GA0061094_0733 (A0A0V8HLK9)
  2,5-diamino-6-hydroxy-4-(5-phosphoribosylamino)-pyrimidine + H2O + H(+) = 5-amino-6-(5-phospho-D-ribosylamino)uracil + NH4(+) [RHEA:21868]
  5-amino-6-(5-phospho-D-ribitylamino)uracil + NADP(+) = 5-amino-6-(5-phospho-D-ribosylamino)uracil + NADPH + H(+) [RHEA:17845]

Sub-pathway: riboflavin from 2-hydroxy-3-oxobutyl phosphate and 5-amino-6-(D-ribitylamino)uracil
Step 1 of 2: 6,7-dimethyl-8-ribityllumazine synthase (EC 2.5.1.78). Genes: ribH (GA0061094_0730, A0A0V8HLA6)
  (2S)-2-hydroxy-3-oxobutyl phosphate + 5-amino-6-(D-ribitylamino)uracil = 6,7-dimethyl-8-(1-D-ribityl)lumazine + phosphate + 2 H2O + H(+) [RHEA:26152]
